Organism: Actinidia chinensis
Source: MapMan bin assignment (PLAZA 5.0)

Genes assigned to this bin (1):
- Actinidia13583

MapMan bin: DNA damage response > homologous recombination repair (HR) > Smc5-Smc6 complex > NSE2-SMC5-SMC6 subcomplex > component SMC6
Identifier: 14.3.6.1.2
Parent bin: DNA damage response > homologous recombination repair (HR) > Smc5-Smc6 complex > NSE2-SMC5-SMC6 subcomplex
